A KEGG organism pathway
Organism: Pectobacterium colocasium (Prokaryotes > Bacteria > Enterobacteria > Pectobacterium)
Genes are placed on KEGG's reference pathway by orthology. The organism may not use every step.
Only part of this genome's gene assignments is listed here.

Genes:
- gspC (PJ912_04575): general secretion pathway protein C [K02452]
- gspE (PJ912_04555): type II secretion system ATPase GspE [K02454; EC 7.4.2.8]
- gspG (PJ912_04545): general secretion pathway protein G [K02456]
- gspH (PJ912_04540): general secretion pathway protein H [K02457]
- gspI (PJ912_04535): general secretion pathway protein I [K02458]
- gspK (PJ912_04520): general secretion pathway protein K [K02460]
- gspM (PJ912_04500): general secretion pathway protein M [K02462]
- PJ912_04490: A24 family peptidase [K02464; EC 3.4.23.43, 2.1.1.-]
- secB (PJ912_13875): preprotein translocase subunit SecB [K03071]
- secE (PJ912_14195): preprotein translocase subunit SecE [K03073]
- tatA (PJ912_14025): sec-independent protein translocase protein TatA [K03116]
- tatB (PJ912_14030): sec-independent protein translocase protein TatB [K03117]
- yajC (PJ912_19790): preprotein translocase subunit YajC [K03210]
- sctQ (PJ912_00890): type III secretion protein Q [K03225]
- sctR (PJ912_00895): type III secretion protein R [K03226]
- sctS (PJ912_00900): type III secretion protein S [K03227]
- sctT (PJ912_00905): type III secretion protein T [K03228]
- sctU (PJ912_00910): type III secretion protein U [K03229]
- icmH (PJ912_06540): type VI secretion system protein ImpK [K11892]
- tssJ (PJ912_06550): type VI secretion system protein VasD [K11906]
- tolC (PJ912_14860): outer membrane protein [K12340]

This pathway is Bacterial secretion system - Pectobacterium colocasium.
KEGG pathway pcoa03070
Class: Environmental Information Processing > Membrane transport
